L-valine biosynthesis in Caballeronia pedi

Class: Amino-acid biosynthesis. Proteins placed by automatic annotation (unreviewed entries).

Sub-pathway: L-valine from pyruvate
Step 1 of 4: acetolactate synthase (EC 2.2.1.6). Genes: AWB80_00553 (A0A157ZCC9), AWB80_04926 (A0A158CAW5), AWB80_04927 (A0A158CB47)
  2 pyruvate + H(+) = (2S)-2-acetolactate + CO2 [RHEA:25249]
Step 2 of 4: ketol-acid reductoisomerase (NADP(+)) (EC 1.1.1.86); ketol-acid reductoisomerase [NAD(P)(+)] (EC 1.1.1.383). Genes: ilvC (AWB80_04925, A0A158CB24)
  (2R)-2,3-dihydroxy-3-methylbutanoate + NADP(+) = (2S)-2-acetolactate + NADPH + H(+) [RHEA:22068]
  (2R,3R)-2,3-dihydroxy-3-methylpentanoate + NADP(+) = (S)-2-ethyl-2-hydroxy-3-oxobutanoate + NADPH + H(+) [RHEA:13493]
Step 3 of 4: dihydroxy-acid dehydratase (EC 4.2.1.9). Genes: ilvD (AWB80_00493, A0A157Z9E0), ilvD (AWB80_07850, A0A158E1N3)
  (2R,3R)-2,3-dihydroxy-3-methylpentanoate = (S)-3-methyl-2-oxopentanoate + H2O [RHEA:27694]
  (2R)-2,3-dihydroxy-3-methylbutanoate = 3-methyl-2-oxobutanoate + H2O [RHEA:24809]
Step 4 of 4: branched-chain-amino-acid transaminase (EC 2.6.1.42). Genes: ilvE (AWB80_00351, A0A157Z6N1)
  L-leucine + 2-oxoglutarate = 4-methyl-2-oxopentanoate + L-glutamate [RHEA:18321]
  L-valine + 2-oxoglutarate = 3-methyl-2-oxobutanoate + L-glutamate [RHEA:24813]
  L-isoleucine + 2-oxoglutarate = (S)-3-methyl-2-oxopentanoate + L-glutamate [RHEA:24801]
Step 4 of 4: branched-chain-amino-acid transaminase (EC 2.6.1.42). Genes: AWB80_01090 (A0A157ZPA3)
  L-valine + 2-oxoglutarate = 3-methyl-2-oxobutanoate + L-glutamate [RHEA:24813]
  L-isoleucine + 2-oxoglutarate = (S)-3-methyl-2-oxopentanoate + L-glutamate [RHEA:24801]
  L-leucine + 2-oxoglutarate = 4-methyl-2-oxopentanoate + L-glutamate [RHEA:18321]
